MapMan bin: Plant reproduction > gametogenesis
Species: Beta vulgaris subsp. vulgaris
Database: MapMan bin assignment (MapMan store resource 534)
Identifier: 28.2
Parent bin: Plant reproduction
Child terms with annotated genes: Plant reproduction > gametogenesis > E3 ubiquitin protein ligase (RHF) (2); Plant reproduction > gametogenesis > male gametophyt (4); Plant reproduction > gametogenesis > female gametophyt (4)

Plant reproduction > gametogenesis > E3 ubiquitin protein ligase (RHF) (2):
bv5_123950_ikkp, bv7_171410_fjmn

Plant reproduction > gametogenesis > male gametophyt (4):
- bv4_087590_gzac
- bv5_102700_yhxg
- bv7_172140_dekw
- bv9_212520_jnkc

Plant reproduction > gametogenesis > female gametophyt (4):
- bv3_065650_cthk
- bv3_048770_rggn
- bv5_114720_jgyx
- bv3_049890_hhyx
